Pyrimidine degradation in Pseudalkalibacillus hwajinpoensis KcN21-2

Genome GCF_020524205.2 (Bacilli); 7 of 7 orthologous groups present.

- SsuD, Pyrimidine monooxygenase RutA (COG2141; EC 1.14.99.46): LC071_RS01095 (WP_226613181.1, 320 aa), LC071_RS01355 (WP_226613270.1, 337 aa), LC071_RS07770 (WP_226615188.1, 335 aa), LC071_RS13980 (WP_306109045.1, 331 aa), LC071_RS16715 (WP_226616243.1, 317 aa)
- PncA, Ureidoacrylate amidohydrolase (COG1335; EC 3.5.1.110): LC071_RS03020 (WP_306109361.1, 179 aa), LC071_RS09785 (WP_226615626.1, 183 aa), LC071_RS11985 (WP_226616906.1, 207 aa), LC071_RS16250 (WP_226616320.1, 175 aa)
- RidA, Enamine deaminase RidA (COG0251; EC 3.5.99.10): LC071_RS12150 (WP_194222594.1, 124 aa)
- NfnB, Malonic semialdehyde reductase (COG0778; EC 1.1.1.298): LC071_RS03900 (WP_226614248.1, 249 aa), LC071_RS05570 (WP_226614635.1, 211 aa), LC071_RS07750 (WP_194218849.1, 211 aa), LC071_RS07895 (WP_226615209.1, 201 aa)
- YdfG, 3-hydroxy acid dehydrogenase (COG4221; 1.1.1.298;EC 1.1.1.381): LC071_RS13015 (WP_226616770.1, 249 aa)
- RutF, NADH-flavin reductase (COG1853; EC 1.5.1.42): LC071_RS11955 (WP_226616911.1, 209 aa), LC071_RS18565 (WP_226612002.1, 198 aa)
- UraA, Xanthine/uracil permease (COG2233): LC071_RS01345 (WP_226613268.1, 433 aa), LC071_RS19980 (WP_226612415.1, 432 aa), LC071_RS21645 (WP_306109630.1, 432 aa)
